Phenylalanine metabolism - Candidatus Moanibacter tarae
KEGG pathway mtar00360
Organism: Candidatus Moanibacter tarae (Prokaryotes > Bacteria > Verrucomicrobiota > Moanibacter)
The steps and any description are KEGG's general ones. This genome's genes are matched to them by orthology.
Class: Metabolism > Amino acid metabolism

Reactions:
trans-Cinnamate => cis-3-(3-Carboxyethenyl)-3,5-cyclohexadiene-1,2-diol. trans-Cinnamate + Oxygen + NADH + H+ <=> cis-3-(3-Carboxyethenyl)-3,5-cyclohexadiene-1,2-diol + NAD+ (R06783, EC 1.14.12.19). Catalysed by 3-phenylpropionate/trans-cinnamate dioxygenase ferredoxin component: bphA3 (DF168_01914).
2-Hydroxy-2,4-pentadienoate => 4-Hydroxy-2-oxopentanoate. 2-Hydroxy-2,4-pentadienoate + H2O <=> 4-Hydroxy-2-oxopentanoate (R02601, EC 4.2.1.80). Catalysed by 2-keto-4-pentenoate hydratase: hpcG_1 (DF168_01384).
4-Hydroxy-2-oxopentanoate => Acetaldehyde. Acetaldehyde + Pyruvate <=> 4-Hydroxy-2-oxopentanoate (R00750, EC 4.1.3.39). Catalysed by 4-hydroxy 2-oxovalerate aldolase: DF168_00939.
Phenylpropanoate => cis-3-(Carboxy-ethyl)-3,5-cyclo-hexadiene-1,2-diol. Phenylpropanoate + Oxygen + NADH + H+ <=> cis-3-(Carboxy-ethyl)-3,5-cyclo-hexadiene-1,2-diol + NAD+ (R06782, EC 1.14.12.19). Catalysed by 3-phenylpropionate/trans-cinnamate dioxygenase ferredoxin component: bphA3.
Phenylpyruvate <=> L-Phenylalanine. L-Phenylalanine + 2-Oxoglutarate <=> Phenylpyruvate + L-Glutamate (R00694, EC 2.6.1.9). Catalysed by histidinol-phosphate aminotransferase: hisC_1 (DF168_00576), hisC_2 (DF168_01121).
Phenylacetaldehyde <=> Phenylacetic acid. Phenylacetaldehyde + NAD+ + H2O <=> Phenylacetic acid + NADH + H+ (R02536, EC 1.2.1.39). Catalysed by phenylacetaldehyde dehydrogenase: styD (DF168_01915).
2-Phenylacetamide => Phenylacetic acid. 2-Phenylacetamide + H2O <=> Phenylacetic acid + Ammonia (R02540, EC 3.5.1.4). Catalysed by amidase: aam_1 (DF168_00687), aam_2 (DF168_01032).
L-Phenylalanine => 2-Phenylacetamide. L-Phenylalanine + Oxygen <=> 2-Phenylacetamide + CO2 (R00698, EC 1.11.1.21). Catalysed by catalase-peroxidase: katG (DF168_01672).
